Clusters of the STRING functional association network
Organism: Schizosaccharomyces cryophilus OY26

Mixed, incl. Respiratory chain complex III assembly, and Mitochondrial ribosomal protein subunit: SPOG_00884, SPOG_00282, SPOG_01324, SPOG_01239, SPOG_04368, SPOG_04641, SPOG_03714
Mixed, incl. Peptidyl-lysine monomethylation, and Lysine methyltransferase: EFM4, SPOG_00759, SPOG_00673, SPOG_01782, SPOG_01820, SPOG_03751, SPOG_00075, SPOG_04801, SPOG_01821, SPOG_02049, EFM7, SPOG_02753, SPOG_04268, SPOG_03314, SPOG_02707, SPOG_00027, SPOG_00161, SPOG_00421, SPOG_04783, SPOG_02012
Lysine methyltransferase, and Methyltransferase domain: EFM4, SPOG_00673, SPOG_00075, SPOG_02049, EFM7, SPOG_02707
Peptidyl-lysine monomethylation, and Programmed cell death protein 2, C-terminal: SPOG_00759, SPOG_01782, SPOG_01820, SPOG_04801, SPOG_01821, SPOG_04268, SPOG_03314, SPOG_00027, SPOG_00161, SPOG_02012
Peptidyl-lysine monomethylation, and Cobalamin (Cbl) metabolism: SPOG_01820, SPOG_04801, SPOG_01821, SPOG_04268, SPOG_00027
Mixed, incl. Hedgehog ligand biogenesis, and Respiratory chain complex II assembly: SPOG_01559, SPOG_01540, SPOG_01481, SPOG_00256, SPOG_02268, SPOG_01994, SPOG_03181, SPOG_05006, SPOG_04867, SPOG_04700, SPOG_03690
Mixed, incl. Vps51/Vps67, and Respiratory chain complex II assembly: SPOG_01540, SPOG_01481, SPOG_03181, SPOG_05006, SPOG_04700, SPOG_03690
Mixed, incl. GID complex, and Endoplasmic reticulum tubular network organization: SPOG_00769, SPOG_04335, SPOG_02457, SPOG_03196, SPOG_01591, SPOG_03453, SPOG_00970, SPOG_00749, SPOG_04780, SEY1, SPOG_04736, SPOG_04036, SPOG_01841, SPOG_01866, SPOG_02149, SPOG_01174, SPOG_02256, SPOG_00319, SPOG_01963, SPOG_01532, SPOG_03715, SPOG_02323, SPOG_02534
Mixed, incl. Endoplasmic reticulum tubular network organization, and Yip1 domain: SPOG_00769, SPOG_04335, SPOG_02457, SPOG_03453, SPOG_04780, SEY1, SPOG_01841, SPOG_01866, SPOG_00319, SPOG_01963, SPOG_01532, SPOG_02323
Endoplasmic reticulum tubular network organization: SPOG_04335, SPOG_02457, SEY1, SPOG_01841, SPOG_02323
Yip1 domain, and PRA1 family protein: SPOG_00769, SPOG_03453, SPOG_04780, SPOG_01866, SPOG_00319, SPOG_01532
GID complex, and Galactose oxidase, central domain: SPOG_03196, SPOG_01591, SPOG_00970, SPOG_00749, SPOG_04736, SPOG_04036, SPOG_02149, SPOG_01174, SPOG_02256, SPOG_03715, SPOG_02534
GID complex: SPOG_03196, SPOG_01591, SPOG_04036, SPOG_02149, SPOG_01174, SPOG_02256
Mixed, incl. Sec7 domain, and ArfGAP domain superfamily: SPOG_01539, SPOG_01019, SPOG_01336, SPOG_01503, SPOG_03389, SPOG_00971, SPOG_04820, SPOG_01291, SPOG_01669, SPOG_03673, SPOG_00361, SPOG_00366, SPOG_00480, SPOG_02153, SPOG_02158, SPOG_04664, SPOG_01691, SPOG_03633, SPOG_04529, SPOG_02968, SPOG_03713, SPOG_04493, SPOG_02747, SPOG_04013, SPOG_01418, SPOG_00324, SPOG_04784, SPOG_03445, SPOG_00927, SPOG_00646, SPOG_01692, SPOG_04188
Mixed, incl. Pleckstrin homology domain., and Oxysterol binding: SPOG_00971, SPOG_04820, SPOG_01291, SPOG_03673, SPOG_00480, SPOG_02153, SPOG_02158, SPOG_01691, SPOG_04529, SPOG_04493, SPOG_04013, SPOG_01418, SPOG_04784, SPOG_03445, SPOG_00927, SPOG_00646, SPOG_01692, SPOG_04188
ArfGAP domain superfamily, and Sec7 domain: SPOG_00971, SPOG_04820, SPOG_00480, SPOG_02158, SPOG_01691, SPOG_04529, SPOG_04493, SPOG_01418, SPOG_04784, SPOG_00927, SPOG_01692, SPOG_04188
Mixed, incl. ArfGAP ACAP1/2/3-like, and Diacylglycerol binding: SPOG_00480, SPOG_01691, SPOG_04529, SPOG_04493, SPOG_01418, SPOG_04784, SPOG_04188
Sec7 domain: SPOG_00971, SPOG_04820, SPOG_02158, SPOG_00927, SPOG_01692
Haemolysin-III related, and Oxysterol-binding protein, conserved site: SPOG_01291, SPOG_03673, SPOG_02153, SPOG_04013, SPOG_03445, SPOG_00646
Mixed, incl. Dimerisation and cyclophilin-binding domain of Mon2, and PQ-loop repeat: SPOG_01539, SPOG_01019, SPOG_01336, SPOG_01503, SPOG_03389, SPOG_01669, SPOG_00361, SPOG_00366, SPOG_04664, SPOG_03633, SPOG_02968, SPOG_03713, SPOG_02747, SPOG_00324
Mixed, incl. PQ-loop repeat, and CHY zinc finger: SPOG_01539, SPOG_01019, SPOG_01336, SPOG_00366, SPOG_04664, SPOG_02747, SPOG_00324
Mixed, incl. Mon2/Sec7/BIG1-like, HDS, and Hexapeptide repeat: SPOG_01503, SPOG_03389, SPOG_01669, SPOG_00361, SPOG_03633, SPOG_02968, SPOG_03713
Mixed, incl. DDE transposase sub-family, and RMND1/Sif2-Sif3/Mrx10, DUF155: SPOG_03234, SPOG_05336, SPOG_02574, SPOG_00996, SPOG_00404, SPOG_05273, SPOG_01969, SPOG_02139, SPOG_03291, SPOG_02555, SPOG_05660, SPOG_03352, SPOG_05395, SPOG_05545, SPOG_02688, SPOG_04681
DDE transposase sub-family, and RMND1/Sif2-Sif3/Mrx10, DUF155: SPOG_03234, SPOG_05336, SPOG_02574, SPOG_00996, SPOG_05273, SPOG_01969, SPOG_03291, SPOG_05660, SPOG_03352, SPOG_05395, SPOG_05545
Protein maturation by nickel ion transfer, and DDE transposase sub-family: SPOG_03234, SPOG_02574, SPOG_00996, SPOG_05273, SPOG_05395
Calcium import into the mitochondrion, and Cyclin: SPOG_00404, SPOG_02139, SPOG_02555, SPOG_02688, SPOG_04681
Mixed, incl. Suppressor of hairless-like, and Phosphatidic acid binding: SPOG_03489, SPOG_04968, SPOG_03184, SPOG_04176, SPOG_02266, SPOG_04789
Mixed, incl. Translin family, and Peptide chain release factor class I superfamily: SPOG_04883, SPOG_02992, SPOG_04243, SPOG_00359, SPOG_03490, SPOG_03873
Mixed, incl. X-domain of DnaJ-containing, and Saf4/Yju2 protein: SPOG_04663, SPOG_02724, SPOG_04766, SPOG_02899, SPOG_04086, SPOG_04077, SPOG_04063, SPOG_03420, SPOG_03465, SPOG_04551
X-domain of DnaJ-containing, and Cwf19-like protein: SPOG_02724, SPOG_02899, SPOG_04077, SPOG_03465, SPOG_04551
Mixed, incl. Carbohydrate derivative transmembrane transporter activity, and Metalloendopeptidase activity: SPOG_04398, SPOG_04247, SPOG_01349, SPOG_03542, SPOG_01103, SPOG_01181, SPOG_00760, SPOG_00754, SPOG_02609, SPOG_00133, SPOG_01026, SPOG_04869, SPOG_01314, SPOG_01323, SPOG_00729, SPOG_00682, SPOG_01924, SPOG_02425, SPOG_02048, SPOG_02142, SPOG_03606, SPOG_00155, SPOG_01783, SPOG_04161, SPOG_02168, SPOG_01745, SPOG_01966, SPOG_02045, SPOG_02144, SPOG_03002, SPOG_03718, SPOG_03967, SPOG_03858, SPOG_04513, SPOG_04162, SPOG_02892, SPOG_04078, SPOG_04449, SPOG_04372, SPOG_03204, SPOG_03536, SPOG_01097, SPOG_00596, SPOG_02648, SPOG_01872, SPOG_02141, SPOG_01490, SPOG_03222, SPOG_01096, SPOG_02805, SPOG_02338, SPOG_04808, SPOG_02135, SPOG_03796, SPOG_02766
Mixed, incl. Metalloendopeptidase activity, and Rhomboid family: SPOG_04398, SPOG_01349, SPOG_03542, SPOG_01181, SPOG_00133, SPOG_01026, SPOG_04869, SPOG_01323, SPOG_00729, SPOG_00682, SPOG_02425, SPOG_02048, SPOG_02142, SPOG_03606, SPOG_00155, SPOG_01783, SPOG_04161, SPOG_01745, SPOG_02045, SPOG_02144, SPOG_03718, SPOG_03967, SPOG_04162, SPOG_04078, SPOG_00596, SPOG_01872, SPOG_02141, SPOG_01490, SPOG_02805, SPOG_02338, SPOG_02135, SPOG_02766
Mixed, incl. Metalloendopeptidase activity, and Rhomboid family: SPOG_04398, SPOG_03542, SPOG_01181, SPOG_00133, SPOG_01026, SPOG_04869, SPOG_01323, SPOG_00729, SPOG_00682, SPOG_02425, SPOG_02048, SPOG_00155, SPOG_01783, SPOG_02045, SPOG_02144, SPOG_03967, SPOG_04078, SPOG_00596, SPOG_01872, SPOG_02141, SPOG_01490, SPOG_02805, SPOG_02338, SPOG_02135, SPOG_02766
Mixed, incl. Mitochondrial protein processing, and CAAX-box protein processing: SPOG_04398, SPOG_03542, SPOG_01181, SPOG_00133, SPOG_01026, SPOG_00729, SPOG_02048, SPOG_00155, SPOG_01783, SPOG_02144, SPOG_03967, SPOG_04078, SPOG_00596, SPOG_01872, SPOG_02141, SPOG_01490, SPOG_02805, SPOG_02338, SPOG_02135, SPOG_02766
Metalloendopeptidase activity, and Solute carrier family 35 member SLC35F1/F2/F6: SPOG_03542, SPOG_01181, SPOG_00729, SPOG_00155, SPOG_02144, SPOG_03967, SPOG_04078, SPOG_00596, SPOG_02141, SPOG_02135, SPOG_02766
Mitochondrial protein processing, and Mitochondrial protein catabolic process: SPOG_03542, SPOG_01181, SPOG_00155, SPOG_02144, SPOG_03967, SPOG_04078
Rhomboid family, and MMM1 domain: SPOG_02048, SPOG_01783, SPOG_01490, SPOG_02805, SPOG_02338
Alternative NADH dehydrogenase, and Sulfate transport: SPOG_04869, SPOG_01323, SPOG_00682, SPOG_02425, SPOG_02045
TP53 Regulates Transcription of Genes Involved in Cytochrome C Release, and N-acylphosphatidylethanolamine-specific phospholipase D activity: SPOG_01349, SPOG_02142, SPOG_03606, SPOG_04161, SPOG_03718, SPOG_04162
Mixed, incl. Nucleotide-sugar transmembrane transport, and Polysaccharide biosynthetic process: SPOG_04247, SPOG_00760, SPOG_00754, SPOG_02609, SPOG_01314, SPOG_01924, SPOG_02168, SPOG_01966, SPOG_03002, SPOG_02892, SPOG_04449, SPOG_03536, SPOG_01097, SPOG_02648, SPOG_03222, SPOG_01096, SPOG_04808, SPOG_03796
